Organism: Haemonchus placei. Proteins placed by automatic annotation (unreviewed entries).

Sub-pathway: (S)-lactate from pyruvate
Step 1 of 1: L-lactate dehydrogenase (EC 1.1.1.27). Genes: HPLM_LOCUS442 (A0A0N4VT24)
  (S)-lactate + NAD(+) = pyruvate + NADH + H(+) [RHEA:23444]

Not placed at a step:
Other members. Genes: HPLM_LOCUS20829 (A0A0N4X8Z5)

Pathway: pyruvate fermentation to lactate (fermentation) in Haemonchus placei.
